UMP biosynthesis via salvage pathway in Blastococcus saxobsidens

Class: Pyrimidine metabolism. Proteins placed by automatic annotation (unreviewed entries).

Sub-pathway: UMP from uracil
Step 1 of 1: uracil phosphoribosyltransferase (EC 2.4.2.9). Genes: BKA19_2803 (A0A4Q7Y8L3)
  UMP + diphosphate = 5-phospho-alpha-D-ribose 1-diphosphate + uracil [RHEA:13017]
